Siroheme biosynthesis in Desulfococcus multivorans DSM 2059

Class: Porphyrin-containing compound metabolism. Proteins placed by automatic annotation (unreviewed entries).

Sub-pathway: sirohydrochlorin from precorrin-2
Step 1 of 1: precorrin-2 dehydrogenase (EC 1.3.1.76). Genes: dsmv_1719 (S7TY36)
  precorrin-2 + NAD(+) = sirohydrochlorin + NADH + 2 H(+) [RHEA:15613]

Not placed at a step:
Other members. Genes: dsmv_2542 (S7UZQ9)
